Organism: Tsukamurella spumae. Proteins placed by automatic annotation (unreviewed entries).

Sub-pathway: 5-oxo-4,5-dihydro-2-furylacetate from catechol
Step 3 of 3: muconolactone Delta-isomerase (EC 5.3.3.4). Genes: HF999_09275 (A0A846X3W9)
  (S)-muconolactone = (4,5-dihydro-5-oxofuran-2-yl)-acetate [RHEA:12348]

Pathway: beta-ketoadipate pathway (aromatic compound metabolism) in Tsukamurella spumae.
